AGORA2 Bacteroides uniformis ERR1022363: Pyruvate metabolism
Organism: Bacteroides uniformis ERR1022363
12 reactions and 11 genes.

- Acetate + ATP <-> Acetyl phosphate + ADP in the cytosol. acetate kinase (EC 2.7.2.1), encoded by ERR1022363.contigs.RAST.CDS.1989.
- Acetyl-CoA + phosphate <-> Acetyl phosphate + CoA in the cytosol. phosphotransacetylase (EC 2.3.1.8), encoded by ERR1022363.contigs.RAST.CDS.1990.
- butanol + NAD+ <-> Butanal + H+ + NADH in the cytosol. alcohol dehydrogenase (butanol) (EC 1.1.1.-), encoded by ERR1022363.contigs.RAST.CDS.1480 and unknown gene.
- 2 Ferricytochrome c + D-lactate -> 2 Ferrocytochrome C + 2 H+ + Pyruvate in the cytosol. D-Lactate dehydrogenase irreversible (EC 1.1.2.4, 1.1.2.5), encoded by ERR1022363.contigs.RAST.CDS.3714.
- D-lactate + NAD+ <-> H+ + NADH + Pyruvate in the cytosol. D-Lactate Dehydrogenase (EC 1.1.1.28), encoded by ERR1022363.contigs.RAST.CDS.3714.
- CoA + Pyruvate -> Acetyl-CoA + Formate in the cytosol. pyruvate formate lyase (EC 2.3.1.54), encoded by ERR1022363.contigs.RAST.CDS.3748 or ERR1022363.contigs.RAST.CDS.3749.
- Acetyl-CoA + Carboxybiotin-carboxyl-carrier protein -> Holocarboxylase (biotin covalent bound to Lys residue of apoC) + Malonyl-CoA in the cytosol. Acetyl-CoA:carbon-dioxide ligase (ADP-forming) (EC 6.4.1.2), encoded by ERR1022363.contigs.RAST.CDS.234 and ERR1022363.contigs.RAST.CDS.234.
- Acetyl-CoA + CO2 + Reduced ferredoxin <-> CoA + Oxidized ferredoxin + H+ + Pyruvate in the cytosol. Pyruvate-flavodoxin oxidoreductase (EC 1.2.7.-) (EC 1.2.7.1), encoded by ERR1022363.contigs.RAST.CDS.542.
- D-lactate + Ubiquinone-8 -> Pyruvate + Ubiquinol-8 in the cytosol. D-lactate dehydrogenase (EC 1.1.2.4), encoded by ERR1022363.contigs.RAST.CDS.3714.
- L-malate + NADP+ -> CO2 + NADPH + Pyruvate in the cytosol. Malic Enzyme (NADP) (EC 1.1.1.40), encoded by ERR1022363.contigs.RAST.CDS.4033.
- Dihydroxyacetone phosphate -> methylglyoxal + phosphate in the cytosol. Methylglyoxal Synthase (EC 4.2.3.3), encoded by ERR1022363.contigs.RAST.CDS.4180.
- Reduced glutathione + methylglyoxal -> (R)-S-lactoylglutathionate(1-) in the cytosol. Lactoylglutathione Lyase (EC 4.4.1.5), encoded by ERR1022363.contigs.RAST.CDS.3718.